Organism: Rattus norvegicus (translated from human by orthology)

Regulation collected from pathway and interaction resources:
- A0A0G2JSI8 regulates transcription of [this gene product] [HTRIdb; PMID 20610535]
- E2f4 regulates transcription of [this gene product] [HTRIdb; PMID 17531812]

Target: Nme8
Identifier: F7EU06